Starch and sucrose metabolism - Pseudomonas umsongensis
KEGG pathway pum00500
Organism: Pseudomonas umsongensis (Prokaryotes > Bacteria > other Gammaproteobacteria > Pseudomonas)
Genes are placed on KEGG's reference pathway by orthology. The organism may not use every step.
Only part of this genome's gene assignments is listed here.
Class: Metabolism > Carbohydrate metabolism

Trehalose biosynthesis, D-glucose-1P => trehalose (module M00565, partly present):
1) D-Glucose 1-phosphate => ADP-glucose. Reaction R00948.
2) ADP-glucose => Amylose. ADP-glucose + Amylose <=> ADP + Amylose (R02421, EC 2.4.1.21). Catalysed by starch synthase: glgA (HGP31_14815).
3) Amylose <=> Starch (R02110, EC 2.4.1.18). Catalysed by 1,4-alpha-glucan branching enzyme: glgB (HGP31_14760).
4) Starch => Maltodextrin. Starch + n H2O <=> (n+1) Maltodextrin (R11261, EC 3.2.1.68). Catalysed by isoamylase: glgX (HGP31_14790).
5) Maltodextrin <=> 1-alpha-D-[(1->4)-alpha-D-Glucosyl](n-1)-alpha-D-glucopyranoside (R01824, EC 5.4.99.15). Catalysed by (1->4)-alpha-D-glucan 1-alpha-D-glucosylmutase: HGP31_14800.
6) 1-alpha-D-[(1->4)-alpha-D-Glucosyl](n-1)-alpha-D-glucopyranoside => alpha,alpha-Trehalose. 1-alpha-D-[(1->4)-alpha-D-Glucosyl](n-1)-alpha-D-glucopyranoside + H2O <=> alpha,alpha-Trehalose + Maltodextrin (R11256, EC 3.2.1.141). Catalysed by maltooligosyltrehalose trehalohydrolase: treZ (HGP31_14810).

Glycogen degradation, glycogen => glucose-6P (module M00855, partly present):
1) Starch => D-Glucose 1-phosphate. Starch + Orthophosphate <=> Amylose + D-Glucose 1-phosphate (R02111, EC 2.4.1.1). Catalysed by glycogen phosphorylase: HGP31_02010; 4-alpha-glucanotransferase: malQ (HGP31_14805).
2) D-Glucose 1-phosphate <=> D-Glucose 6-phosphate (R08639, EC 5.4.2.2). Catalysed by phosphoglucomutase: HGP31_16120; phosphomannomutase / phosphoglucomutase: HGP31_00115, HGP31_09075.

Further reactions:
- D-Glucose 1-phosphate => UDP-glucose. UTP + D-Glucose 1-phosphate <=> Diphosphate + UDP-glucose (R00289, EC 2.7.7.9). Catalysed by UTP--glucose-1-phosphate uridylyltransferase: galU (HGP31_16715).
- D-Glucose => D-Glucose 6-phosphate. ATP + D-Glucose <=> ADP + D-Glucose 6-phosphate (R00299, EC 2.7.1.2). Catalysed by glucokinase: HGP31_06505.
- D-Glucose 6-phosphate <=> D-Fructose 6-phosphate (R00771, EC 5.3.1.9). Catalysed by glucose-6-phosphate isomerase: pgi (HGP31_26720).
- alpha-Maltose 1-phosphate => Amylose. alpha-Maltose 1-phosphate + Amylose(n) <=> Orthophosphate + Amylose(n+2) (R09994, EC 2.4.99.16). Catalysed by starch synthase (maltosyl-transferring): HGP31_14750.
- Cellobiose => D-Glucose. Cellobiose + H2O <=> 2 D-Glucose (R00306, EC 3.2.1.21). Catalysed by beta-glucosidase: bglX (HGP31_07020).
- Cellodextrin => Cellobiose + D-Glucose. Cellodextrin + (n-2) H2O <=> (n-2) D-Glucose + Cellobiose (R02887, EC 3.2.1.21). Catalysed by beta-glucosidase: bglX.
- Starch <=> Dextrin + Maltose (R02112, EC 3.2.1.1). Catalysed by maltose alpha-D-glucosyltransferase / alpha-amylase: treS (HGP31_14755).
- Maltose <=> alpha,alpha-Trehalose (R01557, EC 5.4.99.16). Catalysed by maltose alpha-D-glucosyltransferase / alpha-amylase: treS.
- Maltose => D-Glucose + Amylose. Amylose + n D-Glucose <=> n Maltose (R05196, EC 2.4.1.25). Catalysed by 4-alpha-glucanotransferase: malQ.
- Maltodextrin => Maltose. Maltodextrin + H2O <=> Maltose (R11262, EC 3.2.1.1). Catalysed by maltose alpha-D-glucosyltransferase / alpha-amylase: treS.
- D-Fructose => D-Fructose 6-phosphate. ATP + D-Fructose <=> ADP + D-Fructose 6-phosphate (R00760, EC 2.7.1.4). Catalysed by fructokinase: HGP31_16235.
- beta-D-Glucoside => D-Glucose. beta-D-Glucoside + H2O <=> D-Glucose + ROH (R03527, EC 3.2.1.21). Catalysed by beta-glucosidase: bglX.
